# Pentose phosphate pathway - Mycobacteroides sp. PCS013
KEGG pathway myy00030
Organism: Mycobacteroides sp. PCS013
Derived from the reference map by orthology, which does not show that the pathway is active here.
Only part of this genome's gene assignments is listed here.
Class: Metabolism > Carbohydrate metabolism

The pentose phosphate pathway is a process of glucose turnover that produces NADPH as reducing equivalents and pentoses as essential parts of nucleotides. There are two different phases in the pathway. One is irreversible oxidative phase in which glucose-6P is converted to ribulose-5P by oxidative decarboxylation, and NADPH is generated. The other is reversible non-oxidative phase in which phosphorylated sugars are interconverted to generate xylulose-5P, ribulose-5P, and ribose-5P. Phosphoribosyl pyrophosphate (PRPP) formed from ribose-5P is an activated compound used in the biosynthesis of histidine and purine/pyrimidine nucleotides. This pathway map also shows the Entner-Doudoroff pathway where 6-P-gluconate is dehydrated and then cleaved into pyruvate and glyceraldehyde-3P.

## Pentose phosphate pathway, oxidative phase, glucose-6P => ribulose-5P (module M00006, partly present)
Step 1: beta-D-Glucose 6-phosphate => D-Glucono-1,5-lactone 6-phosphate. Reaction R02736 or R10907.
Step 2: D-Glucono-1,5-lactone 6-phosphate => 6-Phospho-D-gluconate. Reaction R02035.
Step 3: 6-Phospho-D-gluconate => D-Ribulose 5-phosphate. 6-Phospho-D-gluconate + NADP+ <=> D-Ribulose 5-phosphate + CO2 + NADPH + H+ (R01528, EC 1.1.1.44). Catalysed by 6-phosphogluconate dehydrogenase: gndA (RHO23_07245), gnd (RHO23_21000). Alternatively: 6-Phospho-D-gluconate + NAD+ <=> D-Ribulose 5-phosphate + CO2 + NADH + H+ (R10221, EC 1.1.1.343). Catalysed by 6-phosphogluconate dehydrogenase: gndA, gnd.

## Further reactions
D-Fructose 1,6-bisphosphate => D-Fructose 6-phosphate. D-Fructose 1,6-bisphosphate + H2O <=> D-Fructose 6-phosphate + Orthophosphate (R00762, EC 3.1.3.11). Catalysed by fructose-1,6-bisphosphatase II: glpX (RHO23_02050).
alpha-D-Ribose 1-phosphate <=> D-Ribose 5-phosphate (R01057, EC 5.4.2.2). Catalysed by phosphoglucomutase: pgm (RHO23_12895).
